Guanine degradation in Burkholderia thailandensis E264

Class: Purine metabolism. Proteins placed by automatic annotation (unreviewed entries).

Sub-pathway: xanthine from guanine
Step 1 of 1: guanine deaminase (EC 3.5.4.3). Genes: BTH_I1610 (Q2SY51)
  guanine + H2O + H(+) = xanthine + NH4(+) [RHEA:14665]
